Organism: Digitaria exilis
Source: MapMan bin assignment (PLAZA 5.0)

Genes assigned to this bin (2):
- Dexi5B01G0013280
- Dexi5A01G0012990

MapMan bin: Amino acid metabolism > biosynthesis > glutamate family > histidine > bifunctional phosphoribosyl-ATP diphosphatase and phosphoribosyl-AMP cyclohydrolase
Identifier: 4.1.1.2.3
Parent bin: Amino acid metabolism > biosynthesis > glutamate family > histidine
